Pyrimidine degradation in Maricaulis maris MCS10

Genome GCF_000014745.1 (Alphaproteobacteria); 5 of 7 orthologous groups present.

- PncA, Ureidoacrylate amidohydrolase (COG1335; EC 3.5.1.110): MMAR10_RS15100 (WP_011644856.1, 180 aa)
- RidA, Enamine deaminase RidA (COG0251; EC 3.5.99.10): MMAR10_RS06610 (WP_011643211.1, 153 aa), MMAR10_RS09440 (WP_011643758.1, 132 aa), MMAR10_RS13870 (WP_011644619.1, 130 aa)
- NfnB, Malonic semialdehyde reductase (COG0778; EC 1.1.1.298): MMAR10_RS05510 (WP_011643001.1, 208 aa), MMAR10_RS08265 (WP_011643532.1, 222 aa), MMAR10_RS09965 (WP_011643854.1, 225 aa)
- YdfG, 3-hydroxy acid dehydrogenase (COG4221; 1.1.1.298;EC 1.1.1.381): MMAR10_RS08565 (WP_011643591.1, 263 aa), MMAR10_RS13220 (WP_011644490.1, 248 aa)
- RutF, NADH-flavin reductase (COG1853; EC 1.5.1.42): MMAR10_RS08065 (WP_011643493.1, 154 aa)
Not found in this genome: SsuD (COG2141), UraA (COG2233)
